Organism: Streptomyces antimycoticus. Proteins placed by automatic annotation (unreviewed entries).

Sub-pathway: (R)-pantoate from 3-methyl-2-oxobutanoate
Step 1 of 2: 3-methyl-2-oxobutanoate hydroxymethyltransferase (EC 2.1.2.11). Genes: panB_1 (SANT12839_031450, A0A4D4K8P6)
  (6R)-5,10-methylene-5,6,7,8-tetrahydrofolate + 3-methyl-2-oxobutanoate + H2O = 2-dehydropantoate + (6S)-5,6,7,8-tetrahydrofolate [RHEA:11824]
Step 2 of 2: 2-dehydropantoate 2-reductase (EC 1.1.1.169). Genes: SANT12839_086510 (A0A4D4KPH4)
  (R)-pantoate + NADP(+) = 2-dehydropantoate + NADPH + H(+) [RHEA:16233]

Sub-pathway: (R)-pantothenate from (R)-pantoate and beta-alanine
Step 1 of 1: pantoate--beta-alanine ligase (AMP-forming) (EC 6.3.2.1). Genes: panC (SANT12839_045900, A0A4D4KAT1)
  (R)-pantoate + beta-alanine + ATP = (R)-pantothenate + AMP + diphosphate + H(+) [RHEA:10912]

Pathway: (R)-pantothenate biosynthesis (cofactor biosynthesis) in Streptomyces antimycoticus.
